A KEGG organism pathway
Organism: Bacterioplanoides sp. SCSIO 12839 (Prokaryotes > Bacteria > other Gammaproteobacteria > Bacterioplanoides)
Derived from the reference map by orthology, which does not show that the pathway is active here.
Only part of this genome's gene assignments is listed here.

[Reactions]
* Phosphonoacetaldehyde => Acetaldehyde. Phosphonoacetaldehyde + H2O <=> Acetaldehyde + Orthophosphate (R00747, EC 3.11.1.1). Catalysed by phosphonoacetaldehyde hydrolase: KFF03_11545.
* 2-Aminoethylphosphonate => Phosphonoacetaldehyde. 2-Aminoethylphosphonate + Pyruvate <=> Phosphonoacetaldehyde + L-Alanine (R04152, EC 2.6.1.37). Catalysed by 2-aminoethylphosphonate-pyruvate transaminase: phnW (KFF03_11555).
* N-Monomethyl-2-aminoethylphosphonate => Phosphonoacetaldehyde. N-Monomethyl-2-aminoethylphosphonate + Acceptor + H2O <=> Phosphonoacetaldehyde + Methylamine + Reduced acceptor (R13438, EC 1.5.99.16). Catalysed by 2-(methylaminoethyl)phosphonate dehydrogenase (acceptor): KFF03_11595.

Name of this pathway: Phosphonate and phosphinate metabolism - Bacterioplanoides sp. SCSIO 12839
KEGG pathway bacz00440
Class: Metabolism > Metabolism of other amino acids
